Organism: Carica papaya
Source: MapMan bin assignment (PLAZA 5.0)

Genes assigned to this bin (1):
- Cpa.g.sc223.8

MapMan bin: Vesicle trafficking > post-Golgi trafficking > coat protein recruiting > ARF-GTPase activation > class III ARF-GAP protein
Identifier: 22.3.2.3.3
Parent bin: Vesicle trafficking > post-Golgi trafficking > coat protein recruiting > ARF-GTPase activation
